# Protein homeostasis > ubiquitin-proteasome system > 26S proteasome > regulation > regulatory protein (PTRE1)

Organism: Oryza sativa ssp. japonica
Source: MapMan bin assignment (PLAZA 5.0)

Genes assigned to this bin (3):
- LOC4343535 (probable proteasome inhibitor)
- LOC112939239 (uncharacterized LOC112939239)
- LOC112939238 (uncharacterized LOC112939238)

Identifier: 19.2.5.3.1
Parent bin: Protein homeostasis > ubiquitin-proteasome system > 26S proteasome > regulation
